FoF1-type ATP synthase in Candidatus Melainabacteria bacterium MEL.A1

Genome GCA_001765415.1 (Other_Bacteria); 8 of 12 orthologous groups present.

- AtpA, FoF1-type ATP synthase, alpha subunit (COG0056; EC 7.1.2.2): BHV42_00880 (AOR37830.1, 503 aa)
  ATP + H2O + 4 H(+)(in) = ADP + phosphate + 5 H(+)(out)
- AtpD, FoF1-type ATP synthase, beta subunit (COG0055; EC 7.1.2.2): BHV42_04015 (AOR38416.1, 468 aa)
  ATP + H2O + 4 H(+)(in) = ADP + phosphate + 5 H(+)(out)
- AtpG, FoF1-type ATP synthase, gamma subunit (COG0224; EC 7.1.2.2): BHV42_00875 (AOR37829.1, 310 aa)
  ATP + H2O + 4 H(+)(in) = ADP + phosphate + 5 H(+)(out)
- AtpH, FoF1-type ATP synthase, delta subunit (COG0712; EC 7.1.2.2): BHV42_00885 (AOR37831.1, 182 aa)
  ATP + H2O + 4 H(+)(in) = ADP + phosphate + 5 H(+)(out)
- AtpC, FoF1-type ATP synthase, epsilon subunit (COG0355; EC 7.1.2.2): BHV42_04010 (AOR38415.1, 130 aa)
  ATP + H2O + 4 H(+)(in) = ADP + phosphate + 5 H(+)(out)
- AtpB, FoF1-type ATP synthase, membrane subunit a (COG0356; EC 7.1.2.2): BHV42_00905 (AOR37834.1, 230 aa)
  ATP + H2O + 4 H(+)(in) = ADP + phosphate + 5 H(+)(out)
- AtpF, FoF1-type ATP synthase, membrane subunit b or b' (COG0711; EC 7.1.2.2): BHV42_00890 (AOR37832.1, 167 aa), BHV42_00895 (AOR37833.1, 155 aa)
  ATP + H2O + 4 H(+)(in) = ADP + phosphate + 5 H(+)(out)
- AtpE, FoF1-type ATP synthase, membrane subunit c/Archaeal/vacuolar-type H+-ATPase, subunit K (COG0636; EC 7.1.2.2): BHV42_00900 (AOR39395.1, 70 aa)
  ATP + H2O + 4 H(+)(in) = ADP + phosphate + 5 H(+)(out)
Not found in this genome: AtpI (COG3312), AtpZ (COG5336), Atp1 (COG5756), AtpR (COG5757)
